Organism: Aggregatibacter actinomycetemcomitans 4S, genome GCF_023518055.1 (Gammaproteobacteria); 5 of 46 orthologous groups of one pathway present.

- Cas3, CRISPR-Cas type I system-associated endonuclease/helicase Cas3 (COG1203): LIN98_RS07355 (WP_014167734.1, 566 aa)
- Cas2, CRISPR/Cas system-associated endoribonuclease Cas2 (COG1343): LIN98_RS07330 (WP_249856099.1, 97 aa)
- Cas4, CRISPR/Cas system-associated exonuclease Cas4, RecB family (COG1468): LIN98_RS07345 (WP_142951978.1, 225 aa)
- Cas1, CRISPR-Cas system-associated integrase Cas1 (COG1518): LIN98_RS07335 (WP_005571529.1, 337 aa)
- Cas7, CRISPR-Cas system type I effector complex subunit Cas7,  RAMP superfamily (COG3649): LIN98_RS07350 (WP_231098019.1, 151 aa)
Not found in this genome: Csm5 (COG1332), Cmr4 (COG1336), Csm3 (COG1337), Cas10 (COG1353), Cmr1 (COG1367), Csm2 (COG1421), Csx1 (COG1517), Csm4 (COG1567), Cas6 (COG1583), Cmr6 (COG1604), Cas5 (COG1688), Cmr3 (COG1769), Cas7 (COG1857), Cas3 (COG2254), Cmr5 (COG3337), Csa3 (COG3415), Cas9 (COG3513), Csm6 (COG4006), Cas4 (COG4343), Cas6a (COG5551), Cas10d (COG5930), Cas12a (COG5931), Cas3f (COG5932), Cas5f (COG5933), Cas6e (COG5934), Cas6f (COG5935), Cas7f (COG5936), Cas8a4 (COG5937), Cas8b1 (COG5938), Cas8b2 (COG5939), Cas8b3 (COG5940), Cas8c (COG5941), Cas8e (COG5942), Cas8f (COG5943), Cas8g1 (COG5944), Csb1gr7 (COG5945), Csb5gr5 (COG5946), Csc1gr5 (COG5947), Csc2gr7 (COG5948), Cse2gr11 (COG5949), Csx10gr5 (COG5950)

Pathway or system: CRISPR-Cas system.
